L-asparagine biosynthesis in Danaus chrysippus

Class: Amino-acid biosynthesis. Proteins placed by automatic annotation (unreviewed entries).

Sub-pathway: L-asparagine from L-aspartate (L-Gln route)
Step 1 of 1: asparagine synthase (glutamine-hydrolyzing) (EC 6.3.5.4). Genes: DCHRY22_LOCUS3992 (A0A8J2VSJ2)
  L-aspartate + L-glutamine + ATP + H2O = L-asparagine + L-glutamate + AMP + diphosphate + H(+) [RHEA:12228]
